# C5-Branched dibasic acid metabolism - Acidilobus saccharovorans
KEGG pathway asc00660
Organism: Acidilobus saccharovorans (Prokaryotes > Archaea > Thermoproteota > Acidilobus)
Genes are placed on KEGG's reference pathway by orthology. The organism may not use every step.
Only part of this genome's gene assignments is listed here.
Class: Metabolism > Carbohydrate metabolism

Reactions:
Itaconate <=> Itaconyl-CoA. ATP + Itaconate + CoA <=> ADP + Orthophosphate + Itaconyl-CoA (R02404, EC 6.2.1.5). Catalysed by succinyl-CoA synthetase alpha subunit: ASAC_1072; succinyl-CoA synthetase beta subunit: ASAC_1073.
